Protein lipoylation via endogenous pathway in Aquabacterium commune

Class: Protein modification. Proteins placed by automatic annotation (unreviewed entries).

Sub-pathway: protein N(6)-(lipoyl)lysine from octanoyl-[acyl-carrier-protein]
Step 1 of 2: lipoyl(octanoyl) transferase (EC 2.3.1.181). Genes: lipB (EV672_107127, A0A4R6R7Z0)
  octanoyl-[ACP] + L-lysyl-[protein] = N(6)-octanoyl-L-lysyl-[protein] + holo-[ACP] + H(+) [RHEA:17665]
Step 2 of 2: lipoyl synthase (EC 2.8.1.8). Genes: lipA (EV672_12313, A0A4R6QYA2), lipA (EV672_107126, A0A4R6R7H4)
  [[Fe-S] cluster scaffold protein carrying a second [4Fe-4S](2+) cluster] + N(6)-octanoyl-L-lysyl-[protein] + 2 oxidized [2Fe-2S]-[ferredoxin] + 2 S-adenosyl-L-methionine + 4 H(+) = [[Fe-S] cluster scaffold protein] + N(6)-[(R)-dihydrolipoyl]-L-lysyl-[protein] + 4 Fe(3+) + 2 hydrogen sulfide + 2 5'-deoxyadenosine + 2 L-methionine + 2 reduced [2Fe-2S]-[ferredoxin] [RHEA:16585]
